Pathway: Mycolic acid biosynthesis - Entomospira entomophila
KEGG pathway eet00074
Organism: Entomospira entomophila (Prokaryotes > Bacteria > Spirochaetota > Entomospira)
Derived from the reference map by orthology, which does not show that the pathway is active here.
Only part of this genome's gene assignments is listed here.
Class: Metabolism > Lipid metabolism

Mycolic acids are alpha-alkyl, beta-hydroxy long-chain fatty acids, which are essential components of the cell walls of mycobacteria and related bacteria such as Nocardia and Rhodococcus. The structures of mycolic acids are composed of a meromycolic chain and an alpha-branch. Functional groups and carbon chain lengths vary depending on the genus, species and strain levels of bacteria. Corynebacteria also synthesize mycolic acids, called corynomycolic acids, which are shorter and less modified than mycobacterial mycolic acids. In mycobacteria, the biosynthetic pathway starts with de novo synthesis and elongation of fatty acids by FAS I and FAS II, respectively. FAS II products undergo further elongation, desaturation and modification to produce meromycolic acids, while carboxylation of very-long-chain acyl-CoA further elongated by FAS I yields carboxyacyl-CoA (alpha-branch). Mycolic beta-ketoester formed by condensation of the activated meromycolic chain and the carboxylated acyl chain, upon reduction, leads to the mature mycolate, TMM (trehalose monomycolate). Mycolyltransferase (Ag85) then catalyzes the transfer of a mycolate from TMM to the cell wall arabinogalactan and to other TMMs to form mAGP and TDM (trehalose dimycolate), respectively.

Reactions:
  Apo-[acyl-carrier protein] => Acyl-carrier protein. CoA + Apo-[acyl-carrier protein] <=> Adenosine 3',5'-bisphosphate + Acyl-carrier protein (R01625, EC 2.7.8.7). Catalysed by holo-[acyl-carrier protein] synthase: PVA45_00040.
